# Valine, leucine and isoleucine degradation - Yersinia rochesterensis
KEGG pathway ykr00280
Organism: Yersinia rochesterensis (Prokaryotes > Bacteria > Enterobacteria > Yersinia)
Derived from the reference map by orthology, which does not show that the pathway is active here.
Class: Metabolism > Amino acid metabolism

Reactions:
* L-Leucine <=> 4-Methyl-2-oxopentanoate. L-Leucine + 2-Oxoglutarate <=> 4-Methyl-2-oxopentanoate + L-Glutamate (R01090, EC 2.6.1.42). Catalysed by branched-chain amino acid aminotransferase: ilvE (CH54_2729).
* Enzyme N6-(dihydrolipoyl)lysine => Enzyme N6-(lipoyl)lysine. Enzyme N6-(dihydrolipoyl)lysine + NAD+ <=> Enzyme N6-(lipoyl)lysine + NADH + H+ (R07618, EC 1.8.1.4). Catalysed by dihydrolipoyl dehydrogenase: CH54_2708, lpdA (CH54_1754).
* 2-Methylbut-2-enoyl-CoA => (2S,3S)-3-Hydroxy-2-methylbutanoyl-CoA. (2S,3S)-3-Hydroxy-2-methylbutanoyl-CoA <=> 2-Methylbut-2-enoyl-CoA + H2O (R04204, EC 4.2.1.17). Catalysed by 3-hydroxyacyl-CoA dehydrogenase / enoyl-CoA hydratase / 3-hydroxybutyryl-CoA epimerase: fadJ (CH54_3859); 3-hydroxyacyl-CoA dehydrogenase / enoyl-CoA hydratase / 3-hydroxybutyryl-CoA epimerase / enoyl-CoA isomerase: fadB (CH54_2852).
* (2S,3S)-3-Hydroxy-2-methylbutanoyl-CoA <=> 2-Methylacetoacetyl-CoA. (2S,3S)-3-Hydroxy-2-methylbutanoyl-CoA + NAD+ <=> 2-Methylacetoacetyl-CoA + NADH + H+ (R04203, EC 1.1.1.35). Catalysed by 3-hydroxyacyl-CoA dehydrogenase / enoyl-CoA hydratase / 3-hydroxybutyryl-CoA epimerase: fadJ; 3-hydroxyacyl-CoA dehydrogenase / enoyl-CoA hydratase / 3-hydroxybutyryl-CoA epimerase / enoyl-CoA isomerase: fadB.
* 2-Methylacetoacetyl-CoA => Propanoyl-CoA + Acetyl-CoA. Propanoyl-CoA + Acetyl-CoA <=> CoA + 2-Methylacetoacetyl-CoA (R00927, EC 2.3.1.16). Catalysed by acetyl-CoA acyltransferase: fadA (CH54_2851), fadI (CH54_3858).
* Acetyl-CoA <=> Acetoacetyl-CoA. 2 Acetyl-CoA <=> CoA + Acetoacetyl-CoA (R00238, EC 2.3.1.16). Catalysed by acetyl-CoA acyltransferase: fadA, fadI.
* 2-Methylprop-2-enoyl-CoA => (S)-3-Hydroxyisobutyryl-CoA. 2-Methylprop-2-enoyl-CoA + H2O <=> (S)-3-Hydroxyisobutyryl-CoA (R04224, EC 4.2.1.17). Catalysed by 3-hydroxyacyl-CoA dehydrogenase / enoyl-CoA hydratase / 3-hydroxybutyryl-CoA epimerase: fadJ; 3-hydroxyacyl-CoA dehydrogenase / enoyl-CoA hydratase / 3-hydroxybutyryl-CoA epimerase / enoyl-CoA isomerase: fadB.
* 3-Methylcrotonyl-CoA <=> 3-Hydroxyisovaleryl-CoA. 3-Hydroxyisovaleryl-CoA <=> 3-Methylcrotonyl-CoA + H2O (R04137, EC 4.2.1.17). Catalysed by 3-hydroxyacyl-CoA dehydrogenase / enoyl-CoA hydratase / 3-hydroxybutyryl-CoA epimerase: fadJ; 3-hydroxyacyl-CoA dehydrogenase / enoyl-CoA hydratase / 3-hydroxybutyryl-CoA epimerase / enoyl-CoA isomerase: fadB.
* L-Valine <=> 3-Methyl-2-oxobutanoic acid. L-Valine + 2-Oxoglutarate <=> 3-Methyl-2-oxobutanoic acid + L-Glutamate (R01214, EC 2.6.1.42). Catalysed by branched-chain amino acid aminotransferase: ilvE.
* 2-Methyl-3-oxopropanoate => Propanoyl-CoA. 2-Methyl-3-oxopropanoate + CoA + NAD+ <=> Propanoyl-CoA + CO2 + NADH + H+ (R00922, EC 1.2.1.27). Catalysed by malonate-semialdehyde dehydrogenase (acetylating) / methylmalonate-semialdehyde dehydrogenase: mmsA (CH54_2370).
* L-Isoleucine <=> (S)-3-Methyl-2-oxopentanoic acid. L-Isoleucine + 2-Oxoglutarate <=> (S)-3-Methyl-2-oxopentanoic acid + L-Glutamate (R02199, EC 2.6.1.42). Catalysed by branched-chain amino acid aminotransferase: ilvE.
